Pathway: Oxidative phosphorylation - Chitinophaga horti
KEGG pathway chor00190
Organism: Chitinophaga horti (Prokaryotes > Bacteria > Bacteroidota > Chitinophaga)
Genes are placed on KEGG's reference pathway by orthology. The organism may not use every step.
Only part of this genome's gene assignments is listed here.
Class: Metabolism > Energy metabolism

[Reactions]
Succinate + Quinone => Fumarate + Hydroquinone. Quinone + Succinate <=> Hydroquinone + Fumarate (R02164, EC 1.3.5.1). Catalysed by succinate dehydrogenase flavoprotein subunit: MKQ68_15925; succinate dehydrogenase iron-sulfur subunit: MKQ68_15920; succinate dehydrogenase cytochrome b subunit: MKQ68_15930.
Ubiquinone + NADH + H+ => Ubiquinol + NAD+. Ubiquinone + NADH + H+ + 4 H+ <=> Ubiquinol + NAD+ + 4 H+ (R11945, EC 7.1.1.2). Catalysed by NADH-quinone oxidoreductase subunit A: MKQ68_25575; NADH-quinone oxidoreductase subunit B: MKQ68_25580; NADH-quinone oxidoreductase subunit C: MKQ68_25585; NADH-quinone oxidoreductase subunit D: MKQ68_25590; NADH-quinone oxidoreductase subunit E: nuoE (MKQ68_25595); NADH-quinone oxidoreductase subunit F: nuoF (MKQ68_25600); NADH-quinone oxidoreductase subunit G: MKQ68_25605; NADH-quinone oxidoreductase subunit H: nuoH (MKQ68_25610); NADH-quinone oxidoreductase subunit I: nuoI (MKQ68_25615); NADH-quinone oxidoreductase subunit J: MKQ68_25620; NADH-quinone oxidoreductase subunit K: nuoK (MKQ68_25625); NADH-quinone oxidoreductase subunit L: MKQ68_25635; NADH-quinone oxidoreductase subunit M: MKQ68_25640; NADH-quinone oxidoreductase subunit N: MKQ68_25645.

[Other genes on the map]
MKQ68_05650: cytochrome ubiquinol oxidase subunit I [K00425; EC 7.1.1.7]
MKQ68_05655: cytochrome d ubiquinol oxidase subunit II [K00426; EC 7.1.1.7]
ppk1 (MKQ68_09100): polyphosphate kinase 1 [K00937; EC 2.7.4.1]
ppk1 (MKQ68_25125): polyphosphate kinase 1 [K00937; EC 2.7.4.1]
MKQ68_06425: inorganic diphosphatase [K01507; EC 3.6.1.1]
atpB (MKQ68_24560): F-type H+-transporting ATPase subunit a [K02108]
atpF (MKQ68_24570): F-type H+-transporting ATPase subunit b [K02109]
atpE (MKQ68_24565): F-type H+-transporting ATPase subunit c [K02110]
atpA (MKQ68_24580): F0F1 ATP synthase subunit alpha [K02111; EC 7.1.2.2, 7.2.2.1]
atpD (MKQ68_18185): F0F1 ATP synthase subunit beta [K02112; EC 7.1.2.2, 7.2.2.1]
atpH (MKQ68_24575): F-type H+-transporting ATPase subunit delta [K02113]
atpC (MKQ68_18180): F-type H+-transporting ATPase subunit epsilon [K02114]
atpG (MKQ68_18380): F-type H+-transporting ATPase subunit gamma [K02115]
cyoE (MKQ68_21035): heme o synthase [K02257; EC 2.5.1.141]
MKQ68_22790: COX15/CtaA family protein [K02259; EC 1.17.99.9]
MKQ68_17535: cbb3-type cytochrome c oxidase subunit I [K02274; EC 7.1.1.9]
MKQ68_21040: cbb3-type cytochrome c oxidase subunit I [K02274; EC 7.1.1.9]
MKQ68_17540: hypothetical protein [K02275; EC 7.1.1.9]
MKQ68_21045: cytochrome c oxidase subunit II [K02275; EC 7.1.1.9]
MKQ68_21025: cytochrome c oxidase subunit 3 [K02276; EC 7.1.1.9]
MKQ68_21030: cytochrome c oxidase subunit 3 [K02276; EC 7.1.1.9]
MKQ68_01345: NAD(P)/FAD-dependent oxidoreductase [K03885; EC 1.6.5.9]
MKQ68_12975: NAD(P)/FAD-dependent oxidoreductase [K03885; EC 1.6.5.9]

[Modules complete in this genome]
NADH:quinone oxidoreductase, prokaryotes (M00144)
Cytochrome c oxidase, prokaryotes (M00155)
F-type ATPase, prokaryotes and chloroplasts (M00157)
